Cd96
Organism: Mus musculus (translated from human by orthology)
Identifier: Q3U0X8
Protein name: T-cell surface protein tactile

Regulation collected from pathway and interaction resources:
- Nectin1 acts on Cd96 [CellPhoneDB, ICELLNET, connectomeDB2020; PMID 17971293, 23027581, 30759143, 26927206]
- Nectin2 (Nectin-2) acts on Cd96 [Baccin2019, ICELLNET, connectomeDB2020; PMID 17971293, 27192565, 30888046]
- Naaladl1 (Aminopeptidase NAALADL1) acts on Cd96 [Cellinker; PMID 32589946]
- Ar (Androgen receptor) regulates transcription of Cd96 [HTRIdb; PMID 20610535]
- E2f4 (Transcription factor E2F4) regulates transcription of Cd96 [HTRIdb; PMID 17531812]
- Foxp3 (Forkhead box protein P3) regulates transcription of Cd96 [HTRIdb; PMID 20554955]